Pathway: Bacterial secretion system - Tenericutes bacterium MZ-XQ
KEGG pathway tbz03070
Organism: Tenericutes bacterium MZ-XQ (Prokaryotes > Bacteria > Mycoplasmatota > unclassified Tenericutes)
Derived from the reference map by orthology, which does not show that the pathway is active here.
Class: Environmental Information Processing > Membrane transport

[Genes]
- BK011_04660: preprotein translocase subunit SecG [K03075]
- BK011_01185: preprotein translocase subunit SecY [K03076]
- BK011_10485: hypothetical protein [K03217]
- BK011_03785: preprotein translocase subunit SecA [K03070; EC 7.4.2.8]
- BK011_04435: signal recognition particle-docking protein FtsY [K03110]
- BK011_04425: signal recognition particle protein [K03106; EC 3.6.5.4]
